Organism: Serinus canaria. Proteins placed by automatic annotation (unreviewed entries).

Member: leukotriene-A4 hydrolase (EC 3.3.2.6). Genes: LTA4H (A0A8C9MWL7)
  leukotriene A4 + H2O = leukotriene B4 [RHEA:22324]

Pathway: leukotriene B4 biosynthesis (lipid metabolism) in Serinus canaria.
